Alternate Carbon Metabolism in Pedobacter insulae DSM 18684
Subsystem of EMBL GEMs Pedobacter insulae DSM 18684, a genome-scale metabolic model of Pedobacter insulae DSM 18684. It holds 79 reactions and 72 genes.
The model file names no subsystems; reactions are grouped by the subsystem or pathway that their identifiers have in BiGG, VMH, KEGG or MetaCyc, so a group may be only a fragment of its pathway.

1. 2hh24dd hydratase (2HH24DDH1)
   H2O + 2-Hydroxyhepta-2-4-dienedioate → 2,4-Dihydroxyhept-2-enedioate  (cytosol)

2. 2,4-dihydroxyhept-2-ene-1,7-dioic acid aldolase (DHEDAA), EC 4.1.2.52
   2,4-Dihydroxyhept-2-enedioate → Pyruvate + Succinic semialdehyde  (cytosol)

3. 5-dehydro-D-gluconate reductase (5DGLCNR), EC 1.1.1.69
   5-Dehydro-D-gluconate + H+ + Nicotinamide adenine dinucleotide phosphate - reduced ⇌ D-Gluconate + Nicotinamide adenine dinucleotide phosphate  (cytosol)
   Genes: WP_090997132.1 or WP_090997740.1

4. Arabinose-5-phosphate isomerase (A5PISO), EC 5.3.1.13
   D-Ribulose 5-phosphate ⇌ D-Arabinose 5-phosphate  (cytosol)
   Genes: WP_090998049.1

5. Alpha-amylase (AAMYL)
   1,4-alpha-D-glucan → Maltohexaose  (cytosol)
   Genes: WP_090993079.1

6. Maltodextrin glucosidase (maltohexaose) (MLTG4), EC 3.2.1.20
   H2O + Maltohexaose → D-Glucose + Maltopentaose  (cytosol)
   Genes: WP_090992751.1

7. Xylose isomerase (XYLI2), EC 5.3.1.5
   D-Glucose ⇌ D-Fructose  (cytosol)
   Genes: WP_090996790.1

8. Maltodextrin glucosidase (maltopentaose) (MLTG3), EC 3.2.1.74
   H2O + Maltopentaose → D-Glucose + Maltotetraose  (cytosol)
   Genes: WP_090992751.1

9. Maltodextrin glucosidase (maltotetraose) (MLTG2)
   H2O + Maltotetraose → D-Glucose + Maltotriose  (cytosol)
   Genes: WP_090992751.1

10. Maltodextrin glucosidase (maltotriose) (MLTG1), EC 3.2.1.20
   H2O + Maltotriose → D-Glucose + Maltose  (cytosol)
   Genes: WP_090992751.1

11. Maltodextrin phosphorylase (maltoheptaose) (MLTP3), EC 2.4.1.1
   Maltoheptaose + Phosphate ⇌ D-Glucose 1-phosphate + Maltohexaose  (cytosol)

12. Phosphoglucomutase (PGMT), EC 5.4.2.5
   D-Glucose 1-phosphate ⇌ D-Glucose 6-phosphate  (cytosol)
   Genes: WP_090992498.1 or WP_090994505.1

13. Alpha,alpha-trehalose-phosphate synthase (UDP-forming) (TRE6PS), EC 2.4.1.15
   D-Glucose 6-phosphate + UDPglucose → H+ + Alpha,alpha'-Trehalose 6-phosphate + UDP  (cytosol)

14. Trehalose-6-phosphate hydrolase (TRE6PH), EC 3.2.1.93
   H2O + Alpha,alpha'-Trehalose 6-phosphate → D-Glucose 6-phosphate + D-Glucose  (cytosol)
   Genes: WP_090992961.1

15. Acetate-CoA ligase (ADP-forming) (ACCOAL), EC 6.2.1.13
   ATP + Coenzyme A + Propionate (n-C3:0) → ADP + Phosphate + Propanoyl-CoA  (cytosol)
   Genes: WP_090996722.1

16. Pyruvate synthase (POR3b)
   2-Oxobutanoate + Coenzyme A + Ferredoxin (oxidized form 4:2) ⇌ CO2 + H+ + Propanoyl-CoA + Ferredoxin (reduced form 4:2)  (cytosol)

17. Butyraldehyde:ferredoxin oxidoreductase (BUTAFDOR)
   Butanal + H2O + Ferredoxin (oxidized form 4:2) ⇌ Butyrate (n-C4:0) + 3 H+ + Ferredoxin (reduced form 4:2)  (cytosol)

18. 3-methyl-2-oxopentanoate dehydrogenase (ferredoxin) (VOR3b)
   (S)-3-Methyl-2-oxopentanoate + Coenzyme A + Ferredoxin (oxidized form 4:2) ⇌ CO2 + H+ + 2-Methylbutanoyl-CoA + Ferredoxin (reduced form 4:2)  (cytosol)

19. N-acetylmuramate 6-phosphate hydrolase (ACM6PH), EC 4.2.1.126
   N-acetylmuramate 6-phosphate + H2O → N-Acetyl-D-glucosamine 6-phosphate + D-Lactate  (cytosol)
   Genes: WP_090995688.1

20. N-acetylglucosamine-6-phosphate deacetylase (AGDC), EC 3.5.1.25
   N-Acetyl-D-glucosamine 6-phosphate + H2O → Acetate + D-Glucosamine 6-phosphate  (cytosol)
   Genes: WP_090992526.1 or WP_090993884.1

21. Glucosamine-6-phosphate deaminase (G6PDA), EC 3.5.99.6
   D-Glucosamine 6-phosphate + H2O → D-Fructose 6-phosphate + Ammonium  (cytosol)
   Genes: WP_090991614.1 or WP_090992446.1

22. Mannose-6-phosphate isomerase (MAN6PI), EC 5.3.1.8
   D-Mannose 6-phosphate ⇌ D-Fructose 6-phosphate  (cytosol)
   Genes: WP_090994408.1

23. N-acetylmannosamine 6-phosphate epimerase (AMANAPEr), EC 5.1.3.9
   N-Acetyl-D-mannosamine 6-phosphate ⇌ N-Acetyl-D-glucosamine 6-phosphate  (cytosol)

24. N-Acetylneuraminate lyase (ACNML), EC 4.1.3.3
   N-Acetylneuraminate → N-Acetyl-D-mannosamine + Pyruvate  (cytosol)
   Genes: WP_090993321.1

25. N-acetyl-D-mannosamine kinase (AMANK), EC 2.7.1.60
   N-Acetyl-D-mannosamine + ATP → N-Acetyl-D-mannosamine 6-phosphate + ADP + H+  (cytosol)

26. Aldehyde dehydrogenase (phenylacetaldehyde, NAD) (ALDD19xr), EC 1.2.1.5
   H2O + Nicotinamide adenine dinucleotide + Phenylacetaldehyde ⇌ 2 H+ + Nicotinamide adenine dinucleotide - reduced + Phenylacetic acid  (cytosol)
   Genes: WP_090994742.1

27. Phenylacetate-CoA ligase (PACCOAL), EC 6.2.1.30
   ATP + Coenzyme A + Phenylacetic acid → AMP + Phenylacetyl-CoA + Diphosphate  (cytosol)
   Genes: WP_090991806.1

28. Aldehyde dehydrogenase (acetaldehyde, NAD) (ALDD2x), EC 1.2.1.5
   Acetaldehyde + H2O + Nicotinamide adenine dinucleotide → Acetate + 2 H+ + Nicotinamide adenine dinucleotide - reduced  (cytosol)
   Genes: WP_090991596.1 or WP_090992458.1 or WP_090993634.1 or WP_090997122.1

29. Aldehyde dehydrogenase (butanal, NAD) (ALDD4)
   Butanal + H2O + Nicotinamide adenine dinucleotide → Butyrate (n-C4:0) + 2 H+ + Nicotinamide adenine dinucleotide - reduced  (cytosol)
   Genes: WP_090993634.1

30. Altronate hydrolase (ALTRH), EC 4.2.1.7
   D-Altronate → 2-Dehydro-3-deoxy-D-gluconate + H2O  (cytosol)
   Genes: WP_090997138.1

31. 2-dehydro-3-deoxygluconokinase (DDGLK), EC 2.7.1.45
   2-Dehydro-3-deoxy-D-gluconate + ATP → 2-Dehydro-3-deoxy-D-gluconate 6-phosphate + ADP + H+  (cytosol)
   Genes: WP_090997127.1

32. L-fucose isomerase (ARABDI), EC 5.3.1.3
   D Arabinose ⇌ D-Ribulose  (cytosol)
   Genes: WP_090993130.1

33. L-arabinose isomerase (ARAI), EC 5.3.1.4
   L-Arabinose ⇌ L-Ribulose  (cytosol)
   Genes: WP_090994692.1

34. L-ribulokinase (L-ribulose) (RBK_L1), EC 2.7.1.16
   ATP + L-Ribulose → ADP + H+ + L-Ribulose 5-phosphate  (cytosol)
   Genes: WP_090994697.1

35. L-ribulose-phosphate 4-epimerase (RBP4E), EC 5.1.3.4
   L-Ribulose 5-phosphate ⇌ D-Xylulose 5-phosphate  (cytosol)
   Genes: WP_090994695.1

36. Arginine deiminase (ARGDr), EC 3.5.3.6
   L-Arginine + H2O → L-Citrulline + Ammonium  (cytosol)
   Genes: WP_090993039.1

37. 6-phospho-beta-glucosidase (BGLA1)
   H2O + 6pgg c → D-Glucose 6-phosphate + D-Glucose  (cytosol)
   Genes: WP_090992881.1

38. 3,5-cyclic-nucleotide phosphodiesterase (CDGUNPD)
   H2O + Cyclic diguanosine monophosphate → H+ + 5-Phosphoguanylyl(3->5)guanosine  (cytosol)
   Genes: WP_090992237.1 or WP_090993784.1 or WP_090994203.1 or WP_090994284.1 or WP_090997484.1

39. Beta-fructofuranosidase (FFSD), EC 3.2.1.26
   H2O + Sucrose 6-phosphate → D-Fructose + D-Glucose 6-phosphate  (cytosol)

40. Formyl-CoA Transferase (FORCT), EC 2.8.3.16
   Formyl-CoA + Oxalate ⇌ Formate + Oxalyl-CoA  (cytosol)
   Genes: WP_090994653.1 or WP_090994658.1

41. D-galactose 1-phosphatase (GAL1PPpp), EC 3.1.3.94
   Alpha-D-Galactose 1-phosphate + H2O → D-Galactose + Phosphate  (periplasm)
   Genes: WP_090993056.1

42. Galactarate dehydratase (GALCTD), EC 4.2.1.42
   D-Galactarate → 5-Dehydro-4-deoxy-D-glucarate + H2O  (cytosol)
   Genes: WP_090992520.1 or WP_090997138.1

43. 5-dehydro-4-deoxyglucarate aldolase (GLCRAL), EC 4.1.2.20
   5-Dehydro-4-deoxy-D-glucarate → 2-Hydroxy-3-oxopropanoate + Pyruvate  (cytosol)

44. Hydroxypyruvate isomerase (HPYRI), EC 5.3.1.22
   Hydroxypyruvate ⇌ 2-Hydroxy-3-oxopropanoate  (cytosol)
   Genes: WP_090994492.1

45. L-galactonate oxidoreductase (GALCTLO), EC 1.1.1.
   L-Galactonate + Nicotinamide adenine dinucleotide → H+ + Nicotinamide adenine dinucleotide - reduced + D-Tagaturonate  (cytosol)
   Genes: WP_090994689.1

46. Glucuronate isomerase (D-galacturonate) (GUI2), EC 5.3.1.12
   D-Galacturonate ⇌ D-Tagaturonate  (cytosol)
   Genes: WP_090997129.1

47. Tagaturonate reductase (TAGURr), EC 1.1.1.58
   D-Altronate + Nicotinamide adenine dinucleotide ⇌ H+ + Nicotinamide adenine dinucleotide - reduced + D-Tagaturonate  (cytosol)
   Genes: WP_090997141.1

48. A-galactosidase (melibiose) (GALS3), EC 3.2.1.22
   H2O + Melibiose → D-Galactose + D-Glucose  (cytosol)
   Genes: WP_090992751.1

49. Galactokinase (GALKr), EC 2.7.1.6
   ATP + D-Galactose ⇌ ADP + Alpha-D-Galactose 1-phosphate + H+  (cytosol)
   Genes: WP_090998178.1

50. Galactitol-1-phosphate dehydrogenase (GLTPD), EC 1.1.1.251, 1.1.1.
   Galactitol 1-phosphate + Nicotinamide adenine dinucleotide ⇌ H+ + Nicotinamide adenine dinucleotide - reduced + D-Tagatose 6-phosphate  (cytosol)

51. Phosphofructokinase (PFK_2), EC 2.7.1.56
   ATP + D-Tagatose 6-phosphate → ADP + H+ + D-Tagatose 1,6-biphosphate  (cytosol)
   Genes: WP_090993463.1

52. Tagatose-bisphosphate aldolase (TGBPA), EC 4.1.2.40
   D-Tagatose 1,6-biphosphate ⇌ Dihydroxyacetone phosphate + Glyceraldehyde 3-phosphate  (cytosol)

53. Alkaline phosphatase (ALKP), EC 3.1.3.2
   Dihydroxyacetone phosphate + H2O → Dihydroxyacetone + Phosphate  (cytosol)
   Genes: WP_090992272.1

54. Glycerol-3-phosphate dehydrogenase (NADP) (G3PD2), EC 1.1.1.94
   Glycerol 3-phosphate + Nicotinamide adenine dinucleotide phosphate ⇌ Dihydroxyacetone phosphate + H+ + Nicotinamide adenine dinucleotide phosphate - reduced  (cytosol)
   Genes: WP_090992875.1

55. Rhamnulose-1-phosphate aldolase (RMPA), EC 4.1.2.19
   L-Rhamnulose 1-phosphate ⇌ Dihydroxyacetone phosphate + L-Lactaldehyde  (cytosol)
   Genes: WP_090993037.1

56. Lactaldehyde dehydrogenase (LCADi), EC 1.2.1.22
   H2O + L-Lactaldehyde + Nicotinamide adenine dinucleotide → 2 H+ + L-Lactate + Nicotinamide adenine dinucleotide - reduced  (cytosol)
   Genes: WP_090993634.1

57. Glycerol kinase (GLYK), EC 2.7.1.30
   ATP + Glycerol → ADP + Glycerol 3-phosphate + H+  (cytosol)
   Genes: WP_090994321.1

58. Glucuronate isomerase (D-glucuronate) (GUI1), EC 5.3.1.12
   D-Glucuronate ⇌ D-Fructuronate  (cytosol)
   Genes: WP_090997129.1

59. Mannonate oxidoreductase (MANAO), EC 1.1.1.57
   D-Mannonate + Nicotinamide adenine dinucleotide ⇌ D-Fructuronate + H+ + Nicotinamide adenine dinucleotide - reduced  (cytosol)

60. Hydroxypyruvate reductase (NADH) (HPYRRx), EC 1.1.1.81
   H+ + Hydroxypyruvate + Nicotinamide adenine dinucleotide - reduced → (R)-Glycerate + Nicotinamide adenine dinucleotide  (cytosol)
   Genes: WP_090995636.1 or WP_090997346.1

61. Acetyl-CoA:hexanoate-CoA transferase (HXCT), EC 2.8.3.8
   Acetyl-CoA + Hexanoate (n-C6:0) → Acetate + Hexanoyl-CoA (n-C6:0CoA)  (cytosol)

62. Ketoinositol reductase (INOSR)
   Myo-Inositol + Nicotinamide adenine dinucleotide phosphate ⇌ H+ + Nicotinamide adenine dinucleotide phosphate - reduced + 2-Inosose  (cytosol)
   Genes: WP_090993015.1 or WP_090994973.1

63. B-galactosidase (LACZ), EC 3.2.1.23
   H2O + Lactose → D-Galactose + D-Glucose  (cytosol)
   Genes: WP_090991986.1 or WP_090992478.1 or WP_090996283.1

64. B-galactosidase (LACZpp), EC 3.2.1.23
   H2O + Lactose → D-Galactose + D-Glucose  (periplasm)
   Genes: WP_090991986.1 or WP_090992968.1

65. Lyxose isomerase (LYXI), EC 5.3.1.-
   L-Lyxose → L-Xylulose  (cytosol)

66. L-xylulokinase (XYLK2), EC 2.7.1.53
   ATP + L-Xylulose → ADP + H+ + L-Xylulose 5-phosphate  (cytosol)
   Genes: WP_090994697.1

67. L-xylulose 5-phosphate 3-epimerase (X5PL3E), EC 5.1.3.22
   L-Xylulose 5-phosphate → L-Ribulose 5-phosphate  (cytosol)
   Genes: WP_090994695.1

68. Maltodextrin glucosidase (maltoheptaose) (MLTG5), EC 3.2.1.20
   H2O + Maltoheptaose → D-Glucose + Maltohexaose  (cytosol)
   Genes: WP_090992751.1

69. Methylmalonyl-CoA mutase (MMM)
   Succinyl-CoA → (S)-Methylmalonyl-CoA  (cytosol)
   Genes: WP_090992075.1

70. Methylmalonyl-CoA decarboxylase (MMCD), EC 4.1.1.9
   H+ + (S)-Methylmalonyl-CoA → CO2 + Propanoyl-CoA  (cytosol)

71. Methylmalonyl-CoA epimerase (MME), EC 5.1.99.1
   (R)-Methylmalonyl-CoA ⇌ (S)-Methylmalonyl-CoA  (cytosol)
   Genes: WP_090992276.1

72. Methylmalonyl-CoA mutase (MMM2), EC 5.4.99.2
   Succinyl-CoA → (R)-Methylmalonyl-CoA  (cytosol)
   Genes: WP_090992075.1 or WP_090994959.1 or (WP_090992018.1 and WP_090993790.1)

73. D-mannonate hydrolyase (MNNH), EC 4.2.1.8
   D-Mannonate → 2-Dehydro-3-deoxy-D-gluconate + H2O  (cytosol)
   Genes: WP_090992481.1

74. Phosphomannomutase (PMANM), EC 5.4.2.8
   D-Mannose 1-phosphate ⇌ D-Mannose 6-phosphate  (cytosol)
   Genes: WP_090992149.1 or WP_090997460.1

75. L-rhamnose isomerase (RMI), EC 5.3.1.14
   L-Rhamnose ⇌ L-Rhamnulose  (cytosol)
   Genes: WP_090993036.1

76. Rhamnulokinase (RMK), EC 2.7.1.5
   ATP + L-Rhamnulose → ADP + H+ + L-Rhamnulose 1-phosphate  (cytosol)
   Genes: WP_090993037.1

77. UDPglucose 4-epimerase (UDPG4E), EC 5.1.3.2
   UDPglucose ⇌ UDPgalactose  (cytosol)
   Genes: WP_090991795.1 or WP_090991813.1 or WP_090992011.1

78. Xylose isomerase (XYLI1), EC 5.3.1.5
   D-Xylose ⇌ D-Xylulose  (cytosol)
   Genes: WP_090996790.1

79. Xylulokinase (XYLK), EC 2.7.1.17
   ATP + D-Xylulose → ADP + H+ + D-Xylulose 5-phosphate  (cytosol)
   Genes: WP_090992404.1 or WP_090994697.1 or WP_090996793.1